A KEGG organism pathway
Organism: Limosilactobacillus oris (Prokaryotes > Bacteria > Bacilli > Limosilactobacillus)
Genes are placed on KEGG's reference pathway by orthology. The organism may not use every step.

Genes:
- AYI71_07285: exonuclease [K02342; EC 2.7.7.7]
- dnaE (AYI71_14555): DNA polymerase III subunit alpha [K02337; EC 2.7.7.7]
- polC (AYI71_05340): PolC-type DNA polymerase III [K03763; EC 2.7.7.7]
- AYI71_04435: DNA polymerase III subunit gamma/tau [K02343; EC 2.7.7.7]
- AYI71_07830: DNA polymerase III subunit gamma/tau [K02343; EC 2.7.7.7]
- AYI71_04405: DNA polymerase III subunit delta' [K02341; EC 2.7.7.7]
- AYI71_07800: DNA polymerase III subunit delta' [K02341; EC 2.7.7.7]
- AYI71_04240: DNA polymerase III subunit delta [K02340; EC 2.7.7.7]
- AYI71_05880: DNA polymerase III subunit delta [K02340; EC 2.7.7.7]
- AYI71_04760: DNA polymerase III subunit beta [K02338; EC 2.7.7.7]
- AYI71_09430: DNA polymerase III subunit beta [K02338; EC 2.7.7.7]
- AYI71_04705: replicative DNA helicase [K02314; EC 5.6.2.3]
- AYI71_09380: replicative DNA helicase [K02314; EC 5.6.2.3]
- AYI71_01310: DNA primase [K02316; EC 2.7.7.101]
- AYI71_14645: DNA primase [K02316; EC 2.7.7.101]
- AYI71_04730: single-stranded DNA-binding protein [K03111]
- AYI71_05625: hypothetical protein [K03111]
- AYI71_09400: single-stranded DNA-binding protein [K03111]
- AYI71_00615: RNase HI [K03469; EC 3.1.26.4]
- AYI71_02275: ribonuclease HI [K03469; EC 3.1.26.4]
- AYI71_13095: ribonuclease HI [K03469; EC 3.1.26.4]
- AYI71_04210: ribonuclease HII [K03470; EC 3.1.26.4]
- AYI71_14405: ribonuclease HII [K03470; EC 3.1.26.4]
- AYI71_06685: ribonuclease HIII [K03471; EC 3.1.26.4]
- AYI71_12325: DNA polymerase I [K02335; EC 2.7.7.7]
- ligA (AYI71_03790): DNA ligase (NAD(+)) LigA [K01972; EC 6.5.1.2]
- ligA (AYI71_11410): DNA ligase (NAD(+)) LigA [K01972; EC 6.5.1.2]

This pathway is DNA replication - Limosilactobacillus oris.
KEGG pathway lor03030
Class: Genetic Information Processing > Replication and repair

A complex network of interacting proteins and enzymes is required for DNA replication. Generally, DNA replication follows a multistep enzymatic pathway. At the DNA replication fork, a DNA helicase (DnaB or MCM complex) precedes the DNA synthetic machinery and unwinds the duplex parental DNA in cooperation with the SSB or RPA. On the leading strand, replication occurs continuously in a 5 to 3 direction, whereas on the lagging strand, DNA replication occurs discontinuously by synthesis and joining of short Okazaki fragments. In prokaryotes, the leading strand replication apparatus consists of a DNA polymerase (pol III core), a sliding clamp (beta), and a clamp loader (gamma delta complex). The DNA primase (DnaG) is needed to form RNA primers. Normally, during replication of the lagging-strand DNA template, an RNA primer is removed either by an RNase H or by the 5 to 3 exonuclease activity of DNA pol I, and the DNA ligase joins the Okazaki fragments. In eukaryotes, three DNA polymerases (alpha, delta, and epsilon) have been identified. DNA primase forms a permanent complex with DNA polymerase alpha. PCNA and RFC function as a clamp and a clamp loader. FEN 1 and RNase H1 remove the RNA from the Okazaki fragments and DNA ligase I joins the DNA.
